Organism: Boechera stricta
Source: PlantRegMap
Method: promoter scan with the factor's binding motif, no further support

Genes with the motif in their promoter (386):
Bostr.0124s0040, Bostr.0124s0158, Bostr.0124s0178, Bostr.0556s0113, Bostr.0556s0219, Bostr.0556s0440, Bostr.0556s0455, Bostr.0556s0558, Bostr.0556s0560, Bostr.0556s0563, Bostr.0556s0691, Bostr.0556s0745, Bostr.0556s0798, Bostr.0568s0428, Bostr.0568s0517, Bostr.0568s0539, Bostr.0597s0067, Bostr.0597s0100, Bostr.0597s0197, Bostr.0697s0140, Bostr.10040s0037, Bostr.10040s0179, Bostr.10040s0180, Bostr.10040s0232, Bostr.10040s0272,
Bostr.10058s0034, Bostr.10089s0023, Bostr.10199s0113, Bostr.10199s0127, Bostr.10273s0067, Bostr.10273s0121, Bostr.10273s0146, Bostr.10273s0147, Bostr.10273s0345, Bostr.10273s0366, Bostr.10273s0369, Bostr.10273s0374, Bostr.10273s0470, Bostr.1040s0039, Bostr.10689s0107, Bostr.10689s0108, Bostr.10875s0002, Bostr.11793s0118, Bostr.12302s0012, Bostr.12302s0075, Bostr.12302s0087, Bostr.12302s0109, Bostr.12645s0038, Bostr.12659s0011, Bostr.12659s0016,
Bostr.12659s0170, Bostr.12722s0009, Bostr.13129s0025, Bostr.13129s0028, Bostr.13129s0110, Bostr.13129s0132, Bostr.13129s0157, Bostr.13129s0242, Bostr.13129s0249, Bostr.13129s0353, Bostr.13130s0001, Bostr.13158s0002, Bostr.13158s0036, Bostr.13158s0039, Bostr.13158s0040, Bostr.13158s0078, Bostr.13158s0103, Bostr.13158s0224, Bostr.13158s0338, Bostr.13158s0339, Bostr.13208s0023, Bostr.13208s0032, Bostr.13208s0033, Bostr.13208s0034, Bostr.13671s0213,
Bostr.13671s0251, Bostr.13671s0257, Bostr.13671s0368, Bostr.13671s0460, Bostr.13671s0481, Bostr.13944s0001, Bostr.13944s0002, Bostr.1460s0037, Bostr.1460s0038, Bostr.15654s0068, Bostr.15697s0014, Bostr.15697s0074, Bostr.15697s0108, Bostr.15697s0141, Bostr.15697s0144, Bostr.15697s0177, Bostr.15697s0192, Bostr.15697s0325, Bostr.15697s0368, Bostr.15697s0413, Bostr.15774s0006, Bostr.15774s0220, Bostr.15774s0260, Bostr.16335s0001, Bostr.1774s0028,
Bostr.1774s0039, Bostr.17775s0029, Bostr.18351s0011, Bostr.18351s0254, Bostr.18473s0007, Bostr.18473s0008, Bostr.18473s0178, Bostr.18473s0198, Bostr.18473s0227, Bostr.18473s0288, Bostr.18473s0295, Bostr.18473s0318, Bostr.18473s0376, Bostr.19424s0002, Bostr.19424s0144, Bostr.19424s0196, Bostr.19424s0377, Bostr.19424s0392, Bostr.19424s0393, Bostr.19424s0447, Bostr.19424s0489, Bostr.19424s0565, Bostr.19424s0652, Bostr.19424s0654, Bostr.19424s0683,
Bostr.19424s0691, Bostr.19424s0845, Bostr.19424s0852, Bostr.19424s0877, Bostr.19424s0902, Bostr.19424s0952, Bostr.19424s1039, Bostr.19424s1081, Bostr.19424s1136, Bostr.20129s0047, Bostr.20129s0048, Bostr.20129s0059, Bostr.20129s0065, Bostr.20129s0066, Bostr.20129s0067, Bostr.20129s0084, Bostr.20129s0196, Bostr.20129s0334, Bostr.20129s0541, Bostr.20129s0544, Bostr.2021s0093, Bostr.2021s0097, Bostr.2021s0101, Bostr.20505s0017, Bostr.20505s0157,
Bostr.20903s0001, Bostr.20903s0101, Bostr.20903s0128, Bostr.20903s0191, Bostr.2128s0089, Bostr.21382s0001, Bostr.21419s0001, Bostr.21942s0005, Bostr.22157s0016, Bostr.22157s0070, Bostr.22252s0069, Bostr.22252s0132, Bostr.22252s0133, Bostr.22252s0192, Bostr.22252s0339, Bostr.22252s0346, Bostr.22252s0347, Bostr.23794s0050, Bostr.23794s0107, Bostr.23794s0192, Bostr.23794s0201, Bostr.23794s0247, Bostr.23794s0267, Bostr.23794s0365, Bostr.23794s0366,
Bostr.23794s0602, Bostr.23794s0865, Bostr.2392s0010, Bostr.24399s0024, Bostr.24399s0027, Bostr.24399s0076, Bostr.24513s0042, Bostr.24513s0065, Bostr.24513s0161, Bostr.24513s0193, Bostr.24513s0194, Bostr.25219s0004, Bostr.25219s0007, Bostr.25219s0189, Bostr.25219s0238, Bostr.25219s0239, Bostr.25219s0259, Bostr.25219s0297, Bostr.25219s0307, Bostr.25219s0345, Bostr.25219s0399, Bostr.25463s0038, Bostr.25463s0104, Bostr.25463s0110, Bostr.25463s0184,
Bostr.25463s0270, Bostr.25463s0290, Bostr.25463s0309, Bostr.25463s0361, Bostr.25463s0381, Bostr.25463s0391, Bostr.25463s0398, Bostr.2570s0092, Bostr.2570s0205, Bostr.2570s0346, Bostr.25993s0096, Bostr.25993s0220, Bostr.25993s0421, Bostr.25993s0474, Bostr.25993s0480, Bostr.25993s0546, Bostr.26326s0085, Bostr.26326s0127, Bostr.26326s0132, Bostr.26326s0137, Bostr.26527s0140, Bostr.26527s0217, Bostr.26527s0302, Bostr.26527s0348, Bostr.26527s0349,
Bostr.26527s0387, Bostr.26527s0452, Bostr.26675s0009, Bostr.26675s0156, Bostr.26675s0404, Bostr.26675s0423, Bostr.26833s0090, Bostr.26833s0148, Bostr.26833s0240, Bostr.26833s0442, Bostr.26833s0484, Bostr.26833s0485, Bostr.26833s0515, Bostr.26833s0521, Bostr.26833s0633, Bostr.26833s0742, Bostr.26833s0763, Bostr.26833s0920, Bostr.26833s0948, Bostr.26833s0967, Bostr.26833s0969, Bostr.26959s0004, Bostr.26959s0008, Bostr.26959s0144, Bostr.26959s0210,
Bostr.26959s0212, Bostr.26959s0213, Bostr.26959s0236, Bostr.26959s0263, Bostr.26959s0314, Bostr.26959s0359, Bostr.27895s0009, Bostr.27895s0139, Bostr.27895s0164, Bostr.27991s0009, Bostr.27991s0180, Bostr.27991s0203, Bostr.27991s0204, Bostr.27991s0209, Bostr.28243s0046, Bostr.28625s0031, Bostr.28625s0125, Bostr.28625s0310, Bostr.28794s0033, Bostr.2902s0092, Bostr.2902s0138, Bostr.2902s0192, Bostr.2902s0353, Bostr.29044s0030, Bostr.29044s0066,
Bostr.29044s0075, Bostr.29044s0076, Bostr.29223s0104, Bostr.29223s0148, Bostr.29223s0154, Bostr.29246s0036, Bostr.29514s0021, Bostr.29514s0066, Bostr.29827s0224, Bostr.29827s0225, Bostr.29827s0264, Bostr.29827s0265, Bostr.2983s0014, Bostr.2983s0025, Bostr.2983s0046, Bostr.2983s0080, Bostr.2983s0183, Bostr.30057s0028, Bostr.30275s0056, Bostr.30275s0071, Bostr.30275s0287, Bostr.30275s0312, Bostr.30275s0413, Bostr.30275s0429, Bostr.3148s0018,
Bostr.3148s0050, Bostr.3148s0122, Bostr.3148s0141, Bostr.3148s0199, Bostr.3148s0261, Bostr.3279s0034, Bostr.3288s0007, Bostr.3359s0016, Bostr.3359s0122, Bostr.3640s0038, Bostr.3640s0039, Bostr.3640s0133, Bostr.3640s0135, Bostr.3751s0012, Bostr.3751s0048, Bostr.3979s0001, Bostr.4824s0016, Bostr.5022s0068, Bostr.5224s0025, Bostr.5325s0044, Bostr.5342s0017, Bostr.5763s0031, Bostr.6251s0082, Bostr.6251s0121, Bostr.6371s0001,
Bostr.6758s0010, Bostr.6758s0032, Bostr.6758s0060, Bostr.6864s0137, Bostr.6864s0215, Bostr.6864s0267, Bostr.6864s0268, Bostr.7128s0227, Bostr.7128s0236, Bostr.7128s0382, Bostr.7128s0395, Bostr.7128s0420, Bostr.7128s0526, Bostr.7128s0532, Bostr.7128s0537, Bostr.7128s0546, Bostr.7200s0093, Bostr.7200s0115, Bostr.7200s0119, Bostr.7200s0171, Bostr.7305s0080, Bostr.7305s0081, Bostr.7867s0103, Bostr.7867s0105, Bostr.7867s0109,
Bostr.7867s0124, Bostr.7867s0145, Bostr.7867s0172, Bostr.7867s0291, Bostr.7867s0295, Bostr.7867s0414, Bostr.7867s0425, Bostr.7867s0445, Bostr.7867s0520, Bostr.7867s0559, Bostr.7867s0712, Bostr.7867s0906, Bostr.7867s0920, Bostr.7867s0981, Bostr.7867s1210, Bostr.7867s1225, Bostr.7867s1230, Bostr.7867s1339, Bostr.7867s1398, Bostr.7867s1523, Bostr.7903s0017, Bostr.7903s0066, Bostr.7903s0135, Bostr.8169s0049, Bostr.8169s0058,
Bostr.8819s0026, Bostr.8819s0048, Bostr.8819s0062, Bostr.8819s0186, Bostr.9345s0013, Bostr.9345s0017, Bostr.9600s0019, Bostr.9600s0023, Bostr.9638s0014, Bostr.9638s0017, Bostr.9638s0072

Regulon: Bostr.27895s0154 targets
